Organism: Oryza sativa Japonica Group
Source: MapMan bin assignment (MapMan store resource 541)

Poly(A) polymerase activity (9):
LOC107275815 LOC4324242 LOC4328790 LOC4330785 LOC4340509 LOC4340886 LOC4344356 LOC9268632 LOC9272301

Cleavage and Specificity Factor (CPSF) complex (11):
LOC4341840, LOC4347905, LOC4325772, LOC9266269, LOC4344390, LOC4351607, LOC4346985, LOC4333961, LOC4334816, LOC4323885, LOC4348695

Cleavage Stimulatory Factor (CstF) complex (4):
- LOC4339300 (cleavage stimulating factor 64)
- LOC4349923 (cleavage stimulating factor 64)
- LOC4334149 (cleavage stimulation factor subunit 50)
- LOC4352587 (cleavage stimulation factor subunit 77)

Cleavage Factor I (CF-Im) complex (3):
LOC4337444, LOC4345502, LOC4345901

Cleavage Factor II (CF-IIm) complex (3):
- LOC4344833 (polyadenylation and cleavage factor homolog 4)
- LOC4328733 (protein CLP1 homolog)
- LOC4347878 (polyadenylation and cleavage factor homolog 4)

MapMan bin: RNA processing > RNA modification > mRNA polyadenylation
Identifier: 16.2.2
Parent bin: RNA processing > RNA modification
Child terms with annotated genes: RNA processing > RNA modification > mRNA polyadenylation > poly(A) RNA polymerase activity (9); RNA processing > RNA modification > mRNA polyadenylation > Cleavage and Polyadenylation Specificity Factor (CPSF) complex (11); RNA processing > RNA modification > mRNA polyadenylation > Cleavage Stimulatory Factor (CstF) complex (4); RNA processing > RNA modification > mRNA polyadenylation > Cleavage Factor I (CF-Im) complex (3); RNA processing > RNA modification > mRNA polyadenylation > Cleavage Factor II (CF-IIm) complex (3)
